Organism: Brassica rapa
Source: PlantRegMap

Genes with the motif in their promoter (1194):
LOC103831901 LOC103870315 LOC103863872 LOC103834662 LOC103835904 LOC103834272 LOC103843240 LOC103860604 LOC103845977 LOC103853008 LOC103842160 LOC103828900 LOC103861482 LOC103871829 LOC103832924 LOC103858720 LOC103864516 LOC103875289 LOC103855932 LOC103866643 LOC103858152 LOC103859762 LOC103850750 LOC103871040 LOC103861435
LOC103853220 LOC103860478 LOC103872550 LOC103828962 LOC103841936 LOC103856137 LOC103839739 LOC103844158 LOC103848923 LOC103856576 LOC103845927 LOC103843922 LOC103873831 LOC103870683 LOC103865281 LOC103861304 LOC103866830 LOC103846646 LOC103864256 LOC103861016 LOC103858321 LOC103870517 LOC103851287 LOC103869010 LOC103858031
LOC103852866 LOC103845900 LOC103850121 LOC103852677 LOC103852224 LOC103863411 LOC103865330 LOC103840662 LOC103852062 LOC103829377 LOC103873825 LOC103873217 LOC103874787 LOC103856315 LOC103860131 LOC103867904 LOC103848315 LOC103860503 LOC103843974 LOC103864602 LOC103842896 LOC103829579 LOC103866451 LOC103859200 LOC103858658
LOC103829190 LOC103830463 LOC103869333 LOC103837228 LOC103837163 TRNAD-GUC LOC103851870 LOC103853836 LOC103866348 LOC103835528 LOC103865759 LOC103852760 LOC103828696 LOC103841301 LOC103843209 LOC103867460 LOC103832434 LOC103846872 LOC103837915 LOC103864004 LOC103855398 LOC103862536 LOC103847460 LOC103873120 LOC103856615
LOC103874285 LOC103829559 LOC103842377 LOC103850639 LOC103860764 LOC103860563 LOC103868144 LOC103872950 LOC103849541 LOC103866230 LOC103847607 LOC103859690 LOC103870423 LOC103856907 LOC103856610 LOC103873937 LOC103833999 LOC103871235 LOC103872128 LOC103860996 LOC103844048 LOC103840725 LOC103857559 LOC103837909 LOC103871768
LOC103858009 LOC103857549 LOC103855670 LOC103837261 LOC103870024 LOC103835056 LOC103847805 LOC103840016 LOC103846622 LOC103849023 LOC103842838 LOC103856666 LOC103847107 LOC103857162 LOC103864933 LOC103874354 LOC103827607 LOC103830899 LOC103854830 LOC103834187 LOC103865420 LOC103865426 LOC103865792 LOC103841140 LOC103836098
LOC103834629 LOC103873253 LOC103857664 LOC103866989 LOC103850205 LOC103842380 LOC103844854 LOC103860260 LOC103843046 LOC103860247 LOC103856390 LOC103862749 LOC103858887 LOC103835584 LOC103846605 LOC103841790 LOC103868307 LOC103828367 LOC103832384 LOC103842073 LOC103861968 LOC103851820 LOC103830689 LOC103829227 LOC103833598
LOC103866902 LOC103845660 LOC103863463 TRNAE-CUC LOC103834053 LOC103871770 LOC103846471 LOC103841967 LOC103850410 LOC103847724 LOC103866231 LOC103856805 LOC103827597 LOC103829346 LOC103859549 LOC103847574 LOC103835328 LOC103868427 LOC103850297 LOC103835044 LOC103872374 LOC103856551 LOC103850115 LOC103874556 LOC103870218
LOC103847251 LOC103866649 LOC103848328 LOC103846378 LOC103835981 LOC103857881 LOC103859493 LOC103835741 LOC103873945 LOC103838715 LOC103859301 LOC103874676 LOC103844111 LOC103830356 LOC103873597 LOC103870636 LOC103847075 LOC103860575 LOC103850810 LOC103839854 LOC103830823 LOC103850908 LOC103869153 LOC103846877 LOC103870367
LOC103834808 LOC103855373 LOC103836423 LOC103855644 LOC103840480 LOC103833351 LOC103833684 LOC103862309 LOC103828136 LOC103842251 LOC103865029 LOC103829128 LOC103832562 LOC103835337 TRNAR-ACG LOC103841851 LOC103836451 LOC103852679 LOC103834634 LOC103853356 LOC103860227 LOC103861299 LOC103843493 LOC103850049 LOC103854005
LOC103858885 LOC103859921 LOC103832153 LOC103838520 LOC103843466 LOC103841420 LOC103849623 LOC103845308 LOC103855992 LOC103847463 LOC103829583 TRNAP-CGG LOC103863467 LOC103831187 LOC103874199 LOC103873422 LOC103860408 LOC103839483 LOC103862190 LOC103853633 LOC103843245 LOC103874195 LOC103851131 LOC103850823 LOC103871157
LOC103857487 LOC103840430 LOC103843689 LOC103850442 LOC103866742 LOC103838030 LOC103841680 LOC103841937 LOC103847604 LOC103860330 LOC103836777 LOC103859850 MIR1140 LOC103832486 LOC103856448 LOC103865860 LOC103854791 LOC103873938 LOC103841805 LOC103833534 LOC103833121 LOC103840576 LOC103852560 LOC103869222 LOC103870516
LOC103861992 LOC103837122 LOC103849761 LOC103839142 LOC103837864 LOC103833548 LOC103830786 LOC103857525 LOC103844160 LOC103841175 LOC103857952 LOC103860909 LOC103840514 LOC103867681 LOC103836326 LOC103845728 LOC103867230 LOC103828337 LOC103840734 LOC103855401 LOC103840639 LOC103868405 LOC103841941 LOC103861940 LOC103860679
LOC103871553 LOC103841302 LOC103851041 LOC103837682 LOC103863956 TRNAI-AAU LOC103832254 LOC103854368 LOC103860120 LOC103846736 LOC103833297 LOC103872000 LOC103869710 LOC103840304 LOC103835854 LOC103857939 LOC103870203 LOC103831740 LOC103866918 LOC103847641 LOC103875265 LOC103868722 LOC103831024 LOC103867498 LOC103858860
LOC103838996 LOC103869324 LOC103838983 LOC103869249 LOC103839517 LOC103845070 LOC103832861 LOC103860862 LOC103846606 LOC103833627 LOC103842006 LOC103827994 LOC103867876 LOC103842524 LOC103838823 LOC103858751 LOC103834023 LOC103843037 LOC103854501 LOC103844067 LOC103853464 LOC103827601 LOC103855464 LOC103839595 LOC103854533
LOC103851754 LOC103843009 LOC103861808 LOC103830436 LOC103842470 LOC103860864 LOC103856062 LOC103861282 LOC103836983 LOC103865584 LOC103843079 LOC103872322 LOC103872198 LOC103835186 LOC103834793 LOC103857982 LOC103833932 LOC103873828 LOC103844288 LOC103832267 LOC103874578 LOC103846160 LOC103829555 LOC103851574 LOC103859207
LOC103837703 LOC103867625 LOC103842558 LOC103858760 LOC103871126 LOC103849379 LOC103839976 LOC103840422 LOC103874775 LOC103855737 LOC103865713 LOC103845513 LOC103869082 LOC103854980 LOC103861787 LOC103842908 LOC103875000 LOC103847331 LOC103832723 LOC103843310 LOC103837613 LOC103852631 LOC103864104 LOC103829112 LOC103854381
LOC103868063 LOC103841290 LOC103872451 LOC103837355 LOC103853930 LOC103835252 LOC103868064 LOC103842322 LOC103837829 LOC103851963 LOC103857491 LOC103839960 LOC103838532 LOC103871472 LOC103840750 LOC103845896 LOC103875185 LOC103860368 LOC103851032 LOC103860481 LOC103859016 LOC103867464 LOC103871255 LOC103853782 LOC103832320
LOC103860703 LOC103869075 LOC103854904 LOC103832144 LOC103829806 LOC103834275 LOC103865176 LOC103831892 LOC103840613 LOC103830810 LOC103874185 LOC103866102 LOC103873129 LOC103869211 LOC103860750 LOC103859556 LOC103856267 LOC103871908 LOC103854889 LOC103851530 LOC103843870 LOC103845921 LOC103827711 LOC103834091 LOC103874571
LOC103858611 LOC103861667 LOC103837914 LOC103845032 LOC103866278 LOC103857957 LOC103861297 LOC103832575 LOC103837522 LOC103871229 LOC103860512 LOC103873307 LOC103860275 LOC103830612 LOC103854012 LOC103844670 LOC103866736 LOC103859617 LOC103831670 LOC103842607 LOC103855869 LOC103829800 LOC103862711 LOC103839608 LOC103866191
LOC103833628 LOC103827943 LOC103861647 LOC103867820 LOC103843962 LOC103850658 LOC103870283 LOC103843317 LOC103839399 LOC103851577 LOC103854503 LOC103869391 LOC103844265 LOC103860026 LOC103875133 LOC103842806 LOC103843347 LOC103834269 LOC103854006 LOC103844024 LOC103860975 LOC103859548 LOC103839937 LOC103866237 LOC103865726
LOC103830352 LOC103838571 LOC103842645 LOC103837721 LOC103857131 LOC103843554 LOC103830120 LOC103847213 LOC103833314 LOC103837659 LOC103850399 LOC103855956 LOC103834278 LOC103864793 LOC103867298 LOC103837941 LOC103830738 LOC103843049 LOC103851516 LOC103833294 LOC103844592 LOC103874104 LOC103853185 LOC103842643 LOC103863457
LOC103837292 LOC103840842 LOC103868263 LOC103854953 LOC103855850 LOC103864258 LOC103852029 LOC103864966 LOC103856566 LOC103867372 LOC103851115 LOC103873166 LOC103874009 LOC103837182 LOC103867106 LOC103836036 LOC103861973 LOC103850489 LOC103848520 LOC103834502 LOC103866204 LOC103836932 LOC103835115 LOC103841704 LOC103840112
LOC103859224 LOC103833787 LOC103857449 LOC103834168 LOC103831914 LOC103844859 LOC103873395 LOC103856943 LOC103833543 LOC103863165 LOC103837305 LOC103871842 LOC103849941 LOC103848475 LOC103840502 LOC103868546 LOC103844208 LOC103843462 LOC103844690 LOC103844823 LOC103872714 LOC103862456 LOC103856052 LOC103839381 LOC103858132
LOC103848916 LOC103849568 LOC103854120 LOC103858351 LOC103844168 LOC103866317 LOC103831611 LOC103859877 LOC103833551 LOC103840941 LOC103861552 LOC103857811 LOC103858101 LOC103866561 LOC103860861 LOC103830860 LOC103831899 LOC103846518 LOC103847553 LOC103873076 LOC103844785 LOC103843418 LOC103869172 LOC103829921 LOC103868300
LOC103841495 LOC103840678 LOC103844388 LOC103859774 LOC103868739 LOC103860110 LOC103856808 LOC103835070 LOC103862594 LOC103861834 LOC103847042 LOC103843972 LOC103834742 LOC103867980 LOC103848419 LOC103833196 LOC103852748 LOC103851564 LOC103874209 LOC103863413 LOC103835408 LOC103829946 LOC103843351 LOC103840983 LOC103875106
LOC103855779 LOC103870827 LOC103849383 LOC103841071 LOC103854532 LOC103865862 LOC103842865 LOC103848964 TRNAL-UAA LOC103841735 LOC103846549 LOC103852010 LOC103849555 LOC103874087 LOC103867650 LOC103827839 LOC103866885 LOC103866138 LOC103857597 LOC103846522 LOC103873204 LOC103860043 LOC103861735 LOC103866627 LOC103874441
LOC103845570 LOC103828084 TRNAA-UGC LOC103837614 LOC103845659 LOC103854284 LOC103843559 LOC103851662 LOC103848755 LOC103844858 LOC103860399 LOC103843206 LOC103843034 LOC103831240 LOC103827549 LOC103849759 LOC103838316 LOC103852198 LOC103847477 LOC103862165 LOC103871617 LOC103831678 LOC103854320 LOC103831353 LOC103857384
LOC103832528 LOC103846182 LOC103861199 LOC103866106 LOC103859418 LOC103867159 LOC103868734 LOC103829554 LOC103863284 LOC103843416 LOC103861434 LOC103830725 LOC103829565 LOC103854172 LOC103852421 LOC103834992 LOC103867583 LOC103870545 LOC103844583 LOC103830052 LOC103846927 LOC103859708 LOC103867491 LOC103867059 LOC103868861
LOC103842301 LOC103828961 LOC103836037 LOC103832184 LOC103847090 LOC103860568 LOC103866332 LOC103851975 LOC103871727 LOC103856536 LOC103864792 LOC103839785 LOC103843534 LOC103857596 LOC103868631 LOC103868077 LOC103836850 LOC103837798 LOC103872042 LOC103846271 LOC103871781 LOC103859810 LOC103853559 LOC103858782 LOC103839321
LOC103847106 LOC103854954 LOC103841264 LOC103834051 LOC103855738 LOC103860137 LOC103859894 LOC103830477 LOC103846621 LOC103838012 LOC103868642 LOC103838413 LOC103835849 LOC103844193 LOC103835264 LOC103855182 LOC103852804 LOC103843010 LOC103836021 LOC103833100 LOC103844112 LOC103871717 LOC103838022 LOC103854023 LOC103859499
LOC103872319 LOC103836795 LOC103850294 LOC103836089 LOC103830018 LOC103872035 LOC103856798 LOC103847415 LOC103871493 LOC103842868 LOC103859683 LOC103863289 LOC103860192 LOC103855949 LOC103858090 LOC103870954 LOC103873685 LOC103837383 LOC103857121 LOC103838206 LOC103834508 LOC103870123 LOC103860566 LOC103830271 LOC103858016
LOC103864449 LOC103841409 LOC103829262 LOC103853067 LOC103830412 LOC103832449 LOC103857611 LOC103857073 LOC103829715 LOC103856835 LOC103857351 LOC103830954 LOC103872224 LOC103827930 LOC103832871 LOC103860142 LOC103860109 LOC103851521 LOC103830571 LOC103850304 LOC103873582 LOC103844089 LOC103832725 LOC103829145 LOC103854806
LOC103869125 LOC103872348 LOC103856316 LOC103843966 LOC103871966 LOC103831614 LOC103833658 LOC103863663 LOC103866314 LOC103861988 LOC103837240 LOC103841056 LOC103843556 LOC103873309 LOC103852367 LOC103847389 LOC103851376 LOC103853850 LOC103857084 LOC103827831 LOC103847348 LOC103859210 LOC103839190 LOC103858997 LOC103863379
LOC103835283 LOC103859431 LOC103861046 LOC103852387 LOC103838330 LOC103833242 LOC103846324 LOC103869946 LOC103832358 LOC103832601 LOC103841169 LOC103828592 LOC103863138 LOC103845297 LOC103835159 LOC103859934 LOC103842863 LOC103870801 LOC103840754 LOC103833436 LOC103859299 LOC103855312 LOC103852887 LOC103837095 LOC103845532
LOC103861930 LOC103863031 LOC103864097 LOC103856737 LOC103836587 LOC103865219 LOC103860530 LOC103839193 LOC103841489 LOC103859684 LOC103837318 LOC103875199 LOC103832459 LOC103837920 LOC103853361 LOC103842715 LOC103830561 LOC103875439 LOC103831827 LOC103849166 LOC103841882 LOC103863665 LOC103875264 LOC103865251 LOC103845395
LOC103864117 LOC103840064 LOC103835676 LOC103834974 LOC103855884 LOC103849824 LOC103836988 LOC103850462 LOC103872480 LOC103873914 LOC103852643 LOC103831099 LOC103868106 LOC103836241 LOC103857888 LOC103834616 LOC103874866 LOC103831910 LOC103861829 LOC103873260 LOC103874309 LOC103840394 LOC103831347 LOC103856845 LOC103866534
LOC103841010 LOC103869493 LOC103870307 LOC103852452 LOC103861807 LOC103864073 LOC103866845 LOC103838237 LOC103842040 LOC103873829 LOC103852483 LOC103846922 LOC103855043 LOC103860676 LOC103869499 LOC103859225 LOC103846165 LOC103851497 LOC103863523 LOC103838101 LOC103863503 LOC103865123 LOC103830437 LOC103869537 LOC103855768
LOC103849397 LOC103851970 LOC103849903 LOC103852133 LOC103852979 LOC103867496 LOC103832485 LOC103853556 LOC103862021 LOC103856977 LOC103836130 LOC103861314 LOC103866137 LOC103856479 LOC103828977 LOC103846411 LOC103829784 LOC103860830 LOC103875003 LOC103842742 LOC103827819 LOC103854163 LOC103853069 LOC103853146 LOC103847455
LOC103838107 LOC103831806 LOC103866753 LOC103847101 LOC103837300 LOC103831003 LOC103832658 LOC103844371 LOC103839173 LOC103864638 LOC103864054 LOC103847061 LOC103837917 LOC103852857 LOC103843761 LOC103861025 LOC103834593 LOC103841511 LOC103865822 LOC103852463 LOC103872671 LOC103858368 LOC103870114 LOC103838578 LOC103847004
LOC103862838 LOC103844798 LOC103844781 LOC103869563 LOC103859298 LOC103830278 LOC103837012 LOC103857044 LOC103830734 LOC103859014 LOC103838666 LOC103833002 LOC103841199 LOC103859295 LOC103835663 LOC103831557 LOC103867875 LOC103848881 LOC103853494 LOC103866625 LOC103844049 LOC103866624 LOC103831895 LOC103838331 LOC103855027
LOC103850405 LOC103855985 LOC103855228 LOC103872175 LOC103855558 LOC103849086 LOC103865745 LOC103838169 LOC103833650 LOC103858183 LOC103853897 LOC103872973 LOC103850879 LOC103868782 LOC103861758 LOC103841408 LOC103831555 LOC103868664 LOC103869477 LOC103866566 LOC103872641 LOC103851293 LOC103861739 LOC103845227 LOC103871251
LOC103848465 LOC103839182 LOC103828944 LOC103853941 LOC103828930 LOC103856574 LOC103840482 LOC103838157 LOC103852318 LOC103853103 LOC103842452 LOC103865891 LOC103841553 LOC103842576 LOC103843387 TRNAR-CCU LOC103828323 LOC103850125 LOC103857193 LOC103854897 LOC103851934 LOC103869628 LOC103836950 LOC103853078 LOC103851321
LOC103832646 TRNAP-UGG LOC103840900 LOC103842376 LOC103829058 LOC103860250 LOC103855005 LOC103868838 LOC103830053 LOC103841848 TRNAN-GUU LOC103854283 LOC103851658 LOC103833506 LOC103867576 LOC103857656 LOC103870060 LOC103832685 LOC103839670 LOC103863395 LOC103840666 LOC103828394 LOC103856575 LOC103834273 LOC103870018
LOC103854180 LOC103865122 TRNAK-CUU LOC103842740 LOC103874760 LOC103835279 LOC103867773 LOC103871392 LOC103871873 LOC103868531 LOC103859340 LOC103858018 LOC103839619 LOC103864579 LOC103832031 LOC103831232 LOC103846243 LOC103867758 LOC103842862 LOC103855299 LOC103832248 LOC103841679 LOC103868158 LOC103832857 LOC103852025
LOC103864830 LOC103835036 LOC103872647 LOC103845940 LOC103866839 LOC103867989 LOC103863312 LOC103838160 LOC103868354 LOC103858741 LOC103854932 LOC103860185 LOC103840303 LOC103835844 LOC103843926 LOC103850455 LOC103858563 LOC103865250 LOC103836054 LOC103865146 LOC103834456 LOC103830104 LOC103859555 LOC103829909 LOC103858862
LOC103839918 LOC103830814 LOC103851607 LOC103858437 LOC103850316 LOC103842739 LOC103855717 LOC103838646 TRNAP-AGG LOC103859933 LOC103833824 LOC103832453 LOC103859616 TRNAS-GCU LOC103857620 LOC103832197 LOC103844552 LOC103867852 LOC103846676 LOC103843785 LOC103832587 LOC103841653 LOC103868152 LOC103855158 LOC103866773
LOC103829846 LOC103844593 LOC103827614 LOC103862849 LOC103871343 LOC103829871 LOC103827975 LOC103839648 LOC103843044 LOC103871714 LOC103838747 LOC103829244 LOC103859920 LOC103853594 LOC103841767 LOC103835114 LOC103849548 LOC103842198 LOC103833855

Regulon: LOC103861876 targets
